Organism: Carica papaya
Source: MapMan bin assignment (PLAZA 5.0)

Genes assigned to this bin (1):
- Cpa.g.sc48.58

MapMan bin: Lipid metabolism > lipid degradation > fatty acid degradation > peroxisomal long-chain acyl-CoA synthetase (LACS6/7)
Identifier: 5.7.3.1
Parent bin: Lipid metabolism > lipid degradation > fatty acid degradation
